LOC104798991 targets
Tarenaya hassleriana, PlantRegMap

Product: NAC domain-containing protein 62
Method: promoter motif matches that lie in conserved elements or pass the FunTFBS conservation filter

Targets with a functional binding site (FunTFBS) (13):
LOC104799460, LOC104802477, LOC104803130, LOC104805413, LOC104806293, LOC104813884, LOC104814121, LOC104815793, LOC104821528, LOC104822698, LOC104822744, LOC104822746, LOC104824941

Targets with a motif in a conserved element (67):
LOC104798741 LOC104799003 LOC104799081 LOC104799768 LOC104800140 LOC104800160 LOC104801269 LOC104803323 LOC104804197 LOC104804441 LOC104804520 LOC104805273 LOC104805351 LOC104805914 LOC104806295 LOC104806682 LOC104806746 LOC104808078 LOC104809775 LOC104810020 LOC104810806 LOC104811090 LOC104811281 LOC104811813 LOC104812118
LOC104812771 LOC104812880 LOC104813308 LOC104813526 LOC104813643 LOC104814283 LOC104814420 LOC104815580 LOC104816317 LOC104816622 LOC104817095 LOC104817254 LOC104817659 LOC104818656 LOC104818657 LOC104819178 LOC104819585 LOC104819774 LOC104820297 LOC104820398 LOC104820560 LOC104820748 LOC104820775 LOC104821988 LOC104822810
LOC104823642 LOC104823835 LOC104823976 LOC104824159 LOC104824160 LOC104824204 LOC104824252 LOC104824509 LOC104825610 LOC104825611 LOC104825639 LOC104825642 LOC104826549 LOC104826550 LOC104826984 LOC104826993 LOC104827011
